A KEGG organism pathway
Organism: Fervidibacillus halotolerans (Prokaryotes > Bacteria > Bacilli > Fervidibacillus)
Derived from the reference map by orthology, which does not show that the pathway is active here.
Only part of this genome's gene assignments is listed here.

Reactions:
  D-Ornithine <=> 5-Amino-2-oxopentanoic acid. D-Ornithine + 2-Oxo acid <=> 5-Amino-2-oxopentanoic acid + D-Amino acid (R02459, EC 2.6.1.21). Catalysed by D-alanine transaminase: dat (OE105_09030).
  D-Arginine <=> 5-Guanidino-2-oxopentanoate. D-Arginine + 2-Oxo acid <=> 5-Guanidino-2-oxopentanoate + D-Amino acid (R02924, EC 2.6.1.21). Catalysed by D-alanine transaminase: dat.
  L-Arginine <=> D-Arginine (R00567, EC 5.1.1.10). Catalysed by amino-acid racemase: OE105_01525.
  L-Alanine <=> D-Alanine (R00401, EC 5.1.1.1). Catalysed by alanine racemase: alr (OE105_13750).
  D-Alanine <=> Pyruvate. D-Alanine + 2-Oxoglutarate <=> Pyruvate + D-Glutamate (R01148, EC 2.6.1.21). Catalysed by D-alanine transaminase: dat.
  D-Alanine => D-Alanyl-D-alanine. ATP + 2 D-Alanine <=> ADP + Orthophosphate + D-Alanyl-D-alanine (R01150, EC 6.3.2.4). Catalysed by D-alanine-D-alanine ligase: OE105_13705.
  D-Alanine <=> Pyruvate. D-Amino acid + Pyruvate <=> 2-Oxo acid + D-Alanine (R01344, EC 2.6.1.21). Catalysed by D-alanine transaminase: dat.
  L-Glutamine <=> D-Glutamine (R00579, EC 5.1.1.10). Catalysed by amino-acid racemase: OE105_01525.
  D-Glutamine => D-Glutamate. D-Glutamine + H2O <=> D-Glutamate + Ammonia (R01579, EC 3.5.1.2). Catalysed by glutaminase: glsA (OE105_03770).
  D-Glutamate => UDP-N-acetylmuramoyl-L-alanyl-D-glutamate. ATP + UDP-N-acetylmuramoyl-L-alanine + D-Glutamate <=> ADP + Orthophosphate + UDP-N-acetylmuramoyl-L-alanyl-D-glutamate (R02783, EC 6.3.2.9). Catalysed by UDP-N-acetylmuramoylalanine--D-glutamate ligase: murD (OE105_06170).
  L-Glutamate <=> D-Glutamate (R00260, EC 5.1.1.3). Catalysed by glutamate racemase: racE (OE105_08240).
  L-Serine <=> D-Serine (R00589, EC 5.1.1.10). Catalysed by amino-acid racemase: OE105_01525.
  L-Ornithine <=> D-Ornithine (R00672, EC 5.1.1.10). Catalysed by amino-acid racemase: OE105_01525.
  D-Phenylalanine <=> Phenylpyruvate. D-Phenylalanine + 2-Oxoglutarate <=> Phenylpyruvate + D-Glutamate (R01582, EC 2.6.1.21). Catalysed by D-alanine transaminase: dat.
  L-Cysteine <=> D-Cysteine (R00903, EC 5.1.1.10). Catalysed by amino-acid racemase: OE105_01525.
  LL-2,6-Diaminoheptanedioate <=> meso-2,6-Diaminoheptanedioate (R02735, EC 5.1.1.7). Catalysed by diaminopimelate epimerase: dapF (OE105_04010).
  meso-2,6-Diaminoheptanedioate => L-Lysine. meso-2,6-Diaminoheptanedioate <=> L-Lysine + CO2 (R00451, EC 4.1.1.20). Catalysed by diaminopimelate decarboxylase: lysA (OE105_06850).
  L-Lysine <=> D-Lysine (R00460, EC 5.1.1.10). Catalysed by amino-acid racemase: OE105_01525.
  D-Lysine => 6-Amino-2-oxohexanoate. D-Lysine + 2-Oxo acid <=> 6-Amino-2-oxohexanoate + D-Amino acid (R02851, EC 2.6.1.21). Catalysed by D-alanine transaminase: dat.

This pathway is D-Amino acid metabolism - Fervidibacillus halotolerans.
KEGG pathway fhl00470
Class: Metabolism > Metabolism of other amino acids
